Formaldehyde degradation in Pollutimonas bauzanensis

Class: One-carbon metabolism. Proteins placed by automatic annotation (unreviewed entries).

Sub-pathway: formate from formaldehyde (glutathione route)
Step 1 of 3: S-(hydroxymethyl)glutathione synthase (EC 4.4.1.22). Genes: gfa (SAMN04488135_111101, A0A1M5YZ28)
  S-(hydroxymethyl)glutathione = glutathione + formaldehyde [RHEA:22488]
